RNA biosynthesis > transcriptional regulation > AP2/ERF  transcription factor superfamily
Cucumis sativus L., MapMan bin assignment (PLAZA 5.0)

Identifier: 15.5.7
Parent bin: RNA biosynthesis > transcriptional regulation
Child terms with annotated genes: RNA biosynthesis > transcriptional regulation > AP2/ERF  transcription factor superfamily > transcription factor (ERF) (72); RNA biosynthesis > transcriptional regulation > AP2/ERF  transcription factor superfamily > transcription factor (DREB) (44); RNA biosynthesis > transcriptional regulation > AP2/ERF  transcription factor superfamily > transcription factor (AP2) (20); RNA biosynthesis > transcriptional regulation > AP2/ERF  transcription factor superfamily > transcription factor (APD1) (2); RNA biosynthesis > transcriptional regulation > AP2/ERF  transcription factor superfamily > transcription factor (AP2-RAV) (4)

RNA biosynthesis > transcriptional regulation > AP2/ERF  transcription factor superfamily > transcription factor (ERF) (72):
- CsaV3_1G000060
- CsaV3_1G006600
- CsaV3_1G012490
- CsaV3_1G012520
- CsaV3_2G002900
- CsaV3_2G012870
- CsaV3_2G012880
- CsaV3_2G017810
- CsaV3_2G024950
- CsaV3_2G032360
- CsaV3_2G032370
- CsaV3_3G002460
- CsaV3_3G002470
- CsaV3_3G004830
- CsaV3_3G007180
- CsaV3_3G007190
- CsaV3_3G008400
- CsaV3_3G009290
- CsaV3_3G011230
- CsaV3_3G012170
- CsaV3_3G012180
- CsaV3_3G012190
- CsaV3_3G014320
- CsaV3_3G014920
- CsaV3_3G018600
- CsaV3_3G021840
- CsaV3_3G022370
- CsaV3_3G030950
- CsaV3_3G046440
- CsaV3_4G000990
- CsaV3_4G001520
- CsaV3_4G001740
- CsaV3_4G002090
- CsaV3_4G004210
- CsaV3_4G006370
- CsaV3_4G012210
- CsaV3_4G017490
- CsaV3_4G033470
- CsaV3_4G036780
- CsaV3_5G000710
- CsaV3_5G001400
- CsaV3_5G002210
- CsaV3_5G004600
- CsaV3_5G004890
- CsaV3_5G004900
- CsaV3_5G010680
- CsaV3_5G021950
- CsaV3_5G031070
- CsaV3_5G034270
- CsaV3_5G038270
- CsaV3_6G002790
- CsaV3_6G003510
- CsaV3_6G003960
- CsaV3_6G005100
- CsaV3_6G007740
- CsaV3_6G013210
- CsaV3_6G015510
- CsaV3_6G022740
- CsaV3_6G023790
- CsaV3_6G037810
- CsaV3_6G042110
- CsaV3_6G043230
- CsaV3_6G050320
- CsaV3_6G050560
- CsaV3_6G050570
- CsaV3_7G005810
- CsaV3_7G008630
- CsaV3_7G018850
- CsaV3_7G026610
- CsaV3_7G027380
- CsaV3_7G031980
- CsaV3_7G034050

RNA biosynthesis > transcriptional regulation > AP2/ERF  transcription factor superfamily > transcription factor (DREB) (44):
- CsaV3_5G003250
- CsaV3_1G022920
- CsaV3_4G036190
- CsaV3_2G030880
- CsaV3_4G034640
- CsaV3_3G002570
- CsaV3_2G026500
- CsaV3_5G040030
- CsaV3_3G036930
- CsaV3_6G012590
- CsaV3_4G028670
- CsaV3_6G043400
- CsaV3_2G033120
- CsaV3_3G048560
- CsaV3_1G041310
- CsaV3_5G040010
- CsaV3_5G003240
- CsaV3_5G005890
- CsaV3_4G006510
- CsaV3_3G016770
- CsaV3_3G023680
- CsaV3_6G001910
- CsaV3_6G013050
- CsaV3_6G040440
- CsaV3_4G026910
- CsaV3_5G039410
- CsaV3_2G029160
- CsaV3_6G002010
- CsaV3_2G011540
- CsaV3_6G031820
- CsaV3_7G004340
- CsaV3_3G007490
- CsaV3_3G039250
- CsaV3_1G030460
- CsaV3_3G016760
- CsaV3_2G002020
- CsaV3_6G008650
- CsaV3_6G045580
- CsaV3_2G016380
- CsaV3_7G033570
- CsaV3_4G026790
- CsaV3_5G002070
- CsaV3_3G045550
- CsaV3_3G003710

RNA biosynthesis > transcriptional regulation > AP2/ERF  transcription factor superfamily > transcription factor (AP2) (20):
- CsaV3_4G024330
- CsaV3_6G036310
- CsaV3_3G006900
- CsaV3_2G010320
- CsaV3_5G006350
- CsaV3_3G041670
- CsaV3_6G021830
- CsaV3_2G025900
- CsaV3_6G044340
- CsaV3_6G043390
- CsaV3_2G016390
- CsaV3_3G040690
- CsaV3_3G035470
- CsaV3_1G029240
- CsaV3_4G024120
- CsaV3_1G031650
- CsaV3_5G035030
- CsaV3_7G031730
- CsaV3_3G031350
- CsaV3_4G035300

RNA biosynthesis > transcriptional regulation > AP2/ERF  transcription factor superfamily > transcription factor (APD1) (2):
CsaV3_3G030040 CsaV3_7G026330

RNA biosynthesis > transcriptional regulation > AP2/ERF  transcription factor superfamily > transcription factor (AP2-RAV) (4):
- CsaV3_5G023010
- CsaV3_5G034010
- CsaV3_1G042340
- CsaV3_1G028810
